A KEGG organism pathway
Organism: Fulvivirga ulvae (Prokaryotes > Bacteria > Bacteroidota > Fulvivirga)
Genes are placed on KEGG's reference pathway by orthology. The organism may not use every step.

[Genes]
- secY (LVD17_13500): preprotein translocase subunit SecY [K03076]
- secE (LVD17_05885): preprotein translocase subunit SecE [K03073]
- secG (LVD17_25010): preprotein translocase subunit SecG [K03075]
- secDF (LVD17_06125): protein translocase subunit SecDF [K12257]
- yajC (LVD17_08425): preprotein translocase subunit YajC [K03210]
- yidC (LVD17_18615): membrane protein insertase YidC [K03217]
- secA (LVD17_11795): preprotein translocase subunit SecA [K03070; EC 7.4.2.8]
- ffh (LVD17_16135): signal recognition particle protein [K03106; EC 3.6.5.4]
- ftsY (LVD17_06745): signal recognition particle-docking protein FtsY [K03110]
- tatA (LVD17_05725): twin-arginine translocase TatA/TatE family subunit [K03116]
- tatC (LVD17_11425): twin-arginine translocase subunit TatC [K03118]
- lepB (LVD17_18585): signal peptidase I [K03100; EC 3.4.21.89]
- LVD17_10660: lipoprotein signal peptidase [K03101; EC 3.4.23.36]

The pathway described above: Protein export - Fulvivirga ulvae
KEGG pathway fua03060
Class: Genetic Information Processing > Folding, sorting and degradation
